Organism: Georgenia ruanii. Proteins placed by automatic annotation (unreviewed entries).

Member: glycerol-3-phosphate dehydrogenase [NAD(P)(+)] (EC 1.1.1.94); glycerol-3-phosphate dehydrogenase (NAD(+)) (EC 1.1.1.8). Genes: gpsA (GB882_12330, A0A7J9UXV5)
  sn-glycerol 3-phosphate + NAD(+) = dihydroxyacetone phosphate + NADH + H(+) [RHEA:11092]
  sn-glycerol 3-phosphate + NADP(+) = dihydroxyacetone phosphate + NADPH + H(+) [RHEA:11096]

Pathway: glycerophospholipid metabolism (membrane lipid metabolism) in Georgenia ruanii.
